CTP biosynthesis via salvage pathway in Corallococcus terminator

Class: Pyrimidine metabolism. Proteins placed by automatic annotation (unreviewed entries).

Sub-pathway: CTP from cytidine
Step 1 of 3: uridine/cytidine kinase (EC 2.7.1.48). Genes: D7V88_31510 (A0A3A8IHM8)
  uridine + ATP = UMP + ADP + H(+) [RHEA:16825]
  cytidine + ATP = CMP + ADP + H(+) [RHEA:24674]
